Organism: Eucalyptus grandis
Source: PlantRegMap
Method: promoter scan with the factor's binding motif, no further support

Genes with the motif in their promoter (460):
Eucgr.A00021 Eucgr.A00283 Eucgr.A00611 Eucgr.A00691 Eucgr.A00696 Eucgr.A00699 Eucgr.A00824 Eucgr.A00895 Eucgr.A00896 Eucgr.A00920 Eucgr.A00995 Eucgr.A01099 Eucgr.A01233 Eucgr.A01259 Eucgr.A01341 Eucgr.A01347 Eucgr.A01351 Eucgr.A01481 Eucgr.A01482 Eucgr.A01564 Eucgr.A01732 Eucgr.A01733 Eucgr.A01749 Eucgr.A01753 Eucgr.A01872
Eucgr.A01954 Eucgr.A02234 Eucgr.A02260 Eucgr.A02459 Eucgr.A02469 Eucgr.A02509 Eucgr.A02565 Eucgr.A02576 Eucgr.A02640 Eucgr.A02715 Eucgr.A02726 Eucgr.A02727 Eucgr.A02807 Eucgr.A02811 Eucgr.A02849 Eucgr.B00026 Eucgr.B00098 Eucgr.B00172 Eucgr.B00214 Eucgr.B00246 Eucgr.B00289 Eucgr.B00387 Eucgr.B00460 Eucgr.B00494 Eucgr.B00496
Eucgr.B00499 Eucgr.B00563 Eucgr.B00655 Eucgr.B00682 Eucgr.B00692 Eucgr.B00747 Eucgr.B00755 Eucgr.B00858 Eucgr.B01055 Eucgr.B01065 Eucgr.B01241 Eucgr.B01349 Eucgr.B01351 Eucgr.B01353 Eucgr.B01404 Eucgr.B01452 Eucgr.B01472 Eucgr.B01575 Eucgr.B01577 Eucgr.B01777 Eucgr.B01983 Eucgr.B01987 Eucgr.B02093 Eucgr.B02159 Eucgr.B02295
Eucgr.B02346 Eucgr.B02371 Eucgr.B02572 Eucgr.B02761 Eucgr.B02927 Eucgr.B03033 Eucgr.B03058 Eucgr.B03211 Eucgr.B03220 Eucgr.B03226 Eucgr.B03227 Eucgr.B03428 Eucgr.B03872 Eucgr.B03874 Eucgr.B03899 Eucgr.C00132 Eucgr.C00214 Eucgr.C00426 Eucgr.C00550 Eucgr.C00802 Eucgr.C00848 Eucgr.C00959 Eucgr.C01001 Eucgr.C01088 Eucgr.C01114
Eucgr.C01594 Eucgr.C01607 Eucgr.C01765 Eucgr.C01977 Eucgr.C02147 Eucgr.C02326 Eucgr.C02397 Eucgr.C02399 Eucgr.C02410 Eucgr.C02517 Eucgr.C02865 Eucgr.C03107 Eucgr.C03160 Eucgr.C03284 Eucgr.C03306 Eucgr.C03370 Eucgr.C03539 Eucgr.C03608 Eucgr.C03613 Eucgr.C03673 Eucgr.C03726 Eucgr.C03784 Eucgr.C03886 Eucgr.C03936 Eucgr.C04049
Eucgr.C04128 Eucgr.C04143 Eucgr.C04197 Eucgr.D00237 Eucgr.D00243 Eucgr.D00589 Eucgr.D00713 Eucgr.D00720 Eucgr.D00752 Eucgr.D00755 Eucgr.D00767 Eucgr.D00842 Eucgr.D00843 Eucgr.D00844 Eucgr.D01000 Eucgr.D01050 Eucgr.D01058 Eucgr.D01188 Eucgr.D01389 Eucgr.D01436 Eucgr.D01803 Eucgr.D01882 Eucgr.D01891 Eucgr.D01897 Eucgr.D02220
Eucgr.D02244 Eucgr.D02303 Eucgr.D02509 Eucgr.D02586 Eucgr.E00001 Eucgr.E00003 Eucgr.E00014 Eucgr.E00059 Eucgr.E00062 Eucgr.E00079 Eucgr.E00313 Eucgr.E00337 Eucgr.E00348 Eucgr.E00523 Eucgr.E00534 Eucgr.E00640 Eucgr.E00689 Eucgr.E00980 Eucgr.E01028 Eucgr.E01487 Eucgr.E01807 Eucgr.E02290 Eucgr.E02629 Eucgr.E02828 Eucgr.E02830
Eucgr.E02832 Eucgr.E02834 Eucgr.E02835 Eucgr.E02856 Eucgr.E02857 Eucgr.E03077 Eucgr.E03080 Eucgr.E03084 Eucgr.E03214 Eucgr.E03220 Eucgr.E03222 Eucgr.E03277 Eucgr.E03316 Eucgr.E03472 Eucgr.E03715 Eucgr.E03716 Eucgr.E03794 Eucgr.E03813 Eucgr.E03829 Eucgr.E03929 Eucgr.E03950 Eucgr.E04077 Eucgr.E04121 Eucgr.E04179 Eucgr.E04234
Eucgr.E04358 Eucgr.F00091 Eucgr.F00114 Eucgr.F00300 Eucgr.F00310 Eucgr.F00477 Eucgr.F00518 Eucgr.F00533 Eucgr.F00568 Eucgr.F00674 Eucgr.F00749 Eucgr.F01151 Eucgr.F01352 Eucgr.F01528 Eucgr.F01781 Eucgr.F01853 Eucgr.F01972 Eucgr.F02001 Eucgr.F02032 Eucgr.F02154 Eucgr.F02265 Eucgr.F02292 Eucgr.F02296 Eucgr.F02298 Eucgr.F02299
Eucgr.F02331 Eucgr.F02383 Eucgr.F02656 Eucgr.F02909 Eucgr.F02926 Eucgr.F03003 Eucgr.F03173 Eucgr.F03189 Eucgr.F03210 Eucgr.F03218 Eucgr.F03245 Eucgr.F03282 Eucgr.F03318 Eucgr.F03370 Eucgr.F03371 Eucgr.F03480 Eucgr.F03499 Eucgr.F03590 Eucgr.F03664 Eucgr.F03693 Eucgr.F03729 Eucgr.F03742 Eucgr.F03816 Eucgr.F04011 Eucgr.F04016
Eucgr.F04188 Eucgr.F04201 Eucgr.F04210 Eucgr.F04299 Eucgr.G00248 Eucgr.G00401 Eucgr.G00574 Eucgr.G00576 Eucgr.G00582 Eucgr.G00584 Eucgr.G00721 Eucgr.G00764 Eucgr.G00845 Eucgr.G00888 Eucgr.G00918 Eucgr.G00920 Eucgr.G01094 Eucgr.G01143 Eucgr.G01573 Eucgr.G01640 Eucgr.G01861 Eucgr.G01881 Eucgr.G01884 Eucgr.G01959 Eucgr.G02173
Eucgr.G02174 Eucgr.G02186 Eucgr.G02349 Eucgr.G02382 Eucgr.G02567 Eucgr.G02828 Eucgr.G03216 Eucgr.G03388 Eucgr.H00036 Eucgr.H00287 Eucgr.H00291 Eucgr.H00360 Eucgr.H00382 Eucgr.H00598 Eucgr.H00603 Eucgr.H00606 Eucgr.H00607 Eucgr.H00620 Eucgr.H00890 Eucgr.H00942 Eucgr.H00944 Eucgr.H00947 Eucgr.H01023 Eucgr.H01030 Eucgr.H01161
Eucgr.H01191 Eucgr.H01278 Eucgr.H01417 Eucgr.H01514 Eucgr.H01613 Eucgr.H01941 Eucgr.H01962 Eucgr.H02338 Eucgr.H02509 Eucgr.H02527 Eucgr.H02557 Eucgr.H02658 Eucgr.H02659 Eucgr.H02895 Eucgr.H02944 Eucgr.H02965 Eucgr.H03115 Eucgr.H03437 Eucgr.H03575 Eucgr.H03622 Eucgr.H03701 Eucgr.H03860 Eucgr.H03884 Eucgr.H03902 Eucgr.H03938
Eucgr.H03945 Eucgr.H04367 Eucgr.H04375 Eucgr.H04428 Eucgr.H04638 Eucgr.H04669 Eucgr.H04887 Eucgr.H04920 Eucgr.H04950 Eucgr.H04951 Eucgr.H04952 Eucgr.H05091 Eucgr.I00020 Eucgr.I00160 Eucgr.I00187 Eucgr.I00418 Eucgr.I00649 Eucgr.I00780 Eucgr.I00964 Eucgr.I01041 Eucgr.I01098 Eucgr.I01201 Eucgr.I01428 Eucgr.I01431 Eucgr.I01572
Eucgr.I01609 Eucgr.I01657 Eucgr.I01947 Eucgr.I02255 Eucgr.I02458 Eucgr.I02729 Eucgr.I02730 Eucgr.I02761 Eucgr.I02762 Eucgr.J00144 Eucgr.J00158 Eucgr.J00160 Eucgr.J00196 Eucgr.J00350 Eucgr.J00362 Eucgr.J00391 Eucgr.J00455 Eucgr.J00596 Eucgr.J00676 Eucgr.J00917 Eucgr.J00960 Eucgr.J01058 Eucgr.J01203 Eucgr.J01243 Eucgr.J01391
Eucgr.J01505 Eucgr.J01590 Eucgr.J01681 Eucgr.J01848 Eucgr.J01851 Eucgr.J02001 Eucgr.J02049 Eucgr.J02253 Eucgr.J02382 Eucgr.J02446 Eucgr.J02713 Eucgr.J03027 Eucgr.J03065 Eucgr.J03068 Eucgr.K00002 Eucgr.K00066 Eucgr.K00216 Eucgr.K00239 Eucgr.K00572 Eucgr.K00573 Eucgr.K00579 Eucgr.K00738 Eucgr.K00855 Eucgr.K00946 Eucgr.K00951
Eucgr.K01016 Eucgr.K01044 Eucgr.K01119 Eucgr.K01190 Eucgr.K01255 Eucgr.K01336 Eucgr.K01337 Eucgr.K01340 Eucgr.K01354 Eucgr.K01417 Eucgr.K01538 Eucgr.K01540 Eucgr.K01583 Eucgr.K01777 Eucgr.K01808 Eucgr.K01835 Eucgr.K01915 Eucgr.K01929 Eucgr.K02300 Eucgr.K02485 Eucgr.K02520 Eucgr.K02833 Eucgr.K02963 Eucgr.K02986 Eucgr.K03247
Eucgr.K03300 Eucgr.K03411 Eucgr.K03499 Eucgr.K03529 Eucgr.K03582 Eucgr.L00044 Eucgr.L00151 Eucgr.L00394 Eucgr.L00401 Eucgr.L00636 Eucgr.L00747 Eucgr.L01023 Eucgr.L01060 Eucgr.L01283 Eucgr.L01295 Eucgr.L01608 Eucgr.L01628 Eucgr.L01784 Eucgr.L01872 Eucgr.L01879 Eucgr.L01982 Eucgr.L02012 Eucgr.L02086 Eucgr.L02088 Eucgr.L02117
Eucgr.L02216 Eucgr.L02250 Eucgr.L02616 Eucgr.L02646 Eucgr.L02800 Eucgr.L03193 Eucgr.L03207 Eucgr.L03450 Eucgr.L03519 Eucgr.L03586

Regulon: Eucgr.K00786 targets
